Coenzyme F0 biosynthesis in Planotetraspora phitsanulokensis

Class: Cofactor biosynthesis. Proteins placed by automatic annotation (unreviewed entries).

Member: 5-amino-6-(D-ribitylamino)uracil--L-tyrosine 4-hydroxyphenyl transferase (EC 2.5.1.147); 7,8-didemethyl-8-hydroxy-5-deazariboflavin synthase (EC 4.3.1.32). Genes: fbiC (Pph01_57870, A0A8J3UE99)
  5-amino-6-(D-ribitylamino)uracil + L-tyrosine + S-adenosyl-L-methionine = 5-amino-5-(4-hydroxybenzyl)-6-(D-ribitylimino)-5,6-dihydrouracil + 2-iminoacetate + 5'-deoxyadenosine + L-methionine + H(+) [RHEA:55200]
  5-amino-5-(4-hydroxybenzyl)-6-(D-ribitylimino)-5,6-dihydrouracil + S-adenosyl-L-methionine = 7,8-didemethyl-8-hydroxy-5-deazariboflavin + 5'-deoxyadenosine + L-methionine + NH4(+) + H(+) [RHEA:55204]
